Organism: Actinosynnema mirum DSM 43827. Proteins placed by automatic annotation (unreviewed entries).

Member: apolipoprotein N-acyltransferase (EC 2.3.1.269). Genes: lnt (Amir_4185, C6WHC1)
  N-terminal S-1,2-diacyl-sn-glyceryl-L-cysteinyl-[lipoprotein] + a glycerophospholipid = N-acyl-S-1,2-diacyl-sn-glyceryl-L-cysteinyl-[lipoprotein] + a 2-acyl-sn-glycero-3-phospholipid + H(+) [RHEA:48228]

Pathway: lipoprotein biosynthesis (N-acyl transfer) (protein modification) in Actinosynnema mirum DSM 43827.
